Insulin signaling pathway - Nannospalax galili (Upper Galilee mountains blind mole rat)
KEGG pathway ngi04910
Organism: Nannospalax galili (Upper Galilee mountains blind mole rat) (Eukaryotes > Animals > Mammals > Rodents)
The steps and any description are KEGG's general ones. This genome's genes are matched to them by orthology.
Class: Organismal Systems > Endocrine system

Insulin binding to its receptor results in the tyrosine phosphorylation of insulin receptor substrates (IRS) by the insulin receptor tyrosine kinase (INSR). This allows association of IRSs with the regulatory subunit of phosphoinositide 3-kinase (PI3K). PI3K activates 3-phosphoinositide-dependent protein kinase 1 (PDK1), which activates Akt, a serine kinase. Akt in turn deactivates glycogen synthase kinase 3 (GSK-3), leading to activation of glycogen synthase (GYS) and thus glycogen synthesis. Activation of Akt also results in the translocation of GLUT4 vesicles from their intracellular pool to the plasma membrane, where they allow uptake of glucose into the cell. Akt also leads to mTOR-mediated activation of protein synthesis by eIF4 and p70S6K. The translocation of GLUT4 protein is also elicited through the CAP/Cbl/TC10 pathway, once Cbl is phosphorylated by INSR. Other signal transduction proteins interact with IRS including GRB2. GRB2 is part of the cascade including SOS, RAS, RAF and MEK that leads to activation of mitogen-activated protein kinase (MAPK) and mitogenic responses in the form of gene transcription. SHC is another substrate of INSR. When tyrosine phosphorylated, SHC associates with GRB2 and can thus activate the RAS/MAPK pathway independently of IRS-1.

Interactions and regulation (reference wiring, genes placed by orthology)
  Key: -> activation, -| inhibition, => induced expression, =| repressed expression, --- binding, -+- dissociation, ..> indirect effect, -/- lost interaction, ... state change.
  Sorbs1 --- Flot1/Flot2
  Rapgef1 --- Cbl/Cblb
  Rapgef1 -> Rhoq
  Crkl/Crk -> Rhoq
  Exoc7 --- Rhoq
  Exoc7 ..> Slc2a4
  Slc2a4 is linked to D-Glucose (relation type not given)
  Trip10 --- Rhoq
  Trip10 ..> Slc2a4
  Socs1 group (Socs1, Socs2, Socs3, Socs4) -| Insr (dephosphorylation)
  Insr -> Sh2b2; Cbl/Cblb; Shc1 group (Shc1, Shc2, Shc3, Shc4); Irs1 group (Irs1, Irs2, Irs4, 103733517 [IRS3]) (phosphorylation)
  Sh2b2 -> Cbl/Cblb (inhibition)
  Irs1 group -> Grb2; Pik3ca group (Pik3ca, Pik3cd, Pik3cb, Pik3r1, Pik3r2, Pik3r3)
  Pik3ca group -> Prkcz/Prkci; Pdpk1; the complex of Rptor + Mtor via Phosphatidylinositol-3,4,5-trisphosphate
  Prkcz/Prkci -> Slc2a4 (indirect effect)
  Prkcz/Prkci ..> Srebf1
  Srebf1 -> Acaca/Acacb; Fasn; Pklr; Hk3 group (Hk3, Hk2, Hkdc1, Hk1, Gck) (indirect effect)
  Pdpk1 -> Akt3/Akt2/Akt1; Rps6kb1/Rps6kb2 (phosphorylation)
  Pdpk1 -> Prkcz/Prkci (phosphorylation)
  Akt3/Akt2/Akt1 -> Pde3b; the complex of Rptor + Mtor (phosphorylation)
  Akt3/Akt2/Akt1 -| Foxo1; Gsk3b; Bad; Tsc2 (phosphorylation)
  Akt3/Akt2/Akt1 ..> Ppp1cc group (Ppp1cc, Ppp1ca, Ppp1cb, Ppp1r3b, Ppp1r3e, Ppp1r3c, Ppp1r3d, Ppp1r3a, Ppp1r3f); Slc2a4
  Gsk3b -| Gys1/Gys2 (phosphorylation)
  Gys1/Gys2 -> Starch
  Foxo1 -+- Ppargc1a
  Foxo1 => G6pc3/G6pc1; 103735981 [FBP]/103740950 [FBP]/103740947 [FBP]; Pck2/Pck1
  Ppp1cc group -| Phkg1 group (Phkg1, Phkg2, Calml3, Calml5, Calml6, Calm1, Calm3, Calm2, Calml4, Phka2, Phkb, Phka1, 103729208 [CALM]) (dephosphorylation)
  Ppp1cc group -> Gys1/Gys2 (dephosphorylation)
  Phkg1 group -> Pygm/Pygb/Pygl (phosphorylation)
  Pygm/Pygb/Pygl -| Starch
  Pde3b -| 3',5'-Cyclic AMP
  3',5'-Cyclic AMP -> Prkaca group (Prkaca, Prkacb, Prkar1a, Prkar1b, Prkar2a, Prkar2b)
  Prkaca group -> Lipe (phosphorylation)
  the complex of Rptor + Mtor -> Rps6kb1/Rps6kb2 (phosphorylation)
  Rps6kb1/Rps6kb2 -> Rps6
  Grb2 -> Sos1/Sos2
  Sos1/Sos2 -> Hras/Kras/Nras
  Hras/Kras/Nras -> Braf/Raf1/Araf
  Braf/Raf1/Araf -> Map2k1/Map2k2 (phosphorylation)
  Map2k1/Map2k2 -> Mapk1/Mapk3 (phosphorylation)
  Mapk1/Mapk3 -> Mknk2/Mknk1; Elk1 (phosphorylation)
  Mknk2/Mknk1 -> Eif4e2/Eif4e1b/Eif4e (phosphorylation)
  Shc1 group -> Grb2
  Ptpn1 -| Insr; Irs1 group (dephosphorylation)
  Inppl1 -| Phosphatidylinositol-3,4,5-trisphosphate
  Inpp5a -| Phosphatidylinositol-3,4,5-trisphosphate
  Prkaa2 group (Prkaa2, Prkaa1, Prkab1, Prkab2, Prkag2, Prkag1, Prkag3) -| Acaca/Acacb (phosphorylation)
  Ins -> Insr
  Mapk8/Mapk10/Mapk9 -| Irs1 group (phosphorylation)
  Ikbkb -| Irs1 group (phosphorylation)
  Ptprf -| Insr; Irs1 group (dephosphorylation)
  Ptprf ..> Shc1 group
  the complex of Tsc2 + Tsc1 -| Rheb
  Rheb -> the complex of Rptor + Mtor

Genes
  Ins (103738986): insulin [K04526]
  Insr (103743312): insulin receptor [K04527; EC 2.7.10.1]
  Irs1 (103727788): insulin receptor substrate 1 [K16172]
  Irs2 (103751690): insulin receptor substrate 2 [K07187]
  103733517: insulin receptor substrate 3 [K17445]
  Irs4 (103750027): insulin receptor substrate 4 [K17446]
  Pik3r1 (103738715): phosphoinositide-3-kinase regulatory subunit 1 [K02649]
  Pik3r2 (103726879): phosphoinositide-3-kinase regulatory subunit 2 [K02649]
  Pik3r3 (103730305): phosphoinositide-3-kinase regulatory subunit 3 [K02649]
  Pik3ca (103738596): phosphatidylinositol-4,5-bisphosphate 3-kinase catalytic subunit alpha [K00922; EC 2.7.1.153]
  Pik3cd (103733121): phosphatidylinositol-4,5-bisphosphate 3-kinase catalytic subunit delta [K00922; EC 2.7.1.153]
  Pik3cb (103742946): phosphatidylinositol-4,5-bisphosphate 3-kinase catalytic subunit beta [K00922; EC 2.7.1.153]
  Pdpk1 (103743959): 3-phosphoinositide dependent protein kinase 1 [K06276; EC 2.7.11.1]
  Akt3 (103746884): AKT serine/threonine kinase 3 [K04456; EC 2.7.11.1]
  Akt2 (103750757): AKT serine/threonine kinase 2 [K04456; EC 2.7.11.1]
  Akt1 (103752536): AKT serine/threonine kinase 1 [K04456; EC 2.7.11.1]
  Gsk3b (103741948): glycogen synthase kinase 3 beta [K03083; EC 2.7.11.26]
  Gys1 (103743640): glycogen synthase 1 [K00693; EC 2.4.1.11]
  Gys2 (103748807): glycogen synthase 2 [K00693; EC 2.4.1.11]
  Ppp1cc (103739088): protein phosphatase 1 catalytic subunit gamma [K06269; EC 3.1.3.16]
  Ppp1ca (103725581): protein phosphatase 1 catalytic subunit alpha [K06269; EC 3.1.3.16]
  Ppp1cb (103730228): protein phosphatase 1 catalytic subunit beta [K06269; EC 3.1.3.16]
  Ppp1r3b (103739302): protein phosphatase 1 regulatory subunit 3B [K07189]
  Ppp1r3e (103739462): protein phosphatase 1 regulatory subunit 3E [K07189]
  Ppp1r3c (103747259): protein phosphatase 1 regulatory subunit 3C [K07189]
  Ppp1r3d (103741376): protein phosphatase 1 regulatory subunit 3D [K07189]
  Ppp1r3a (103731105): protein phosphatase 1 regulatory subunit 3A [K07189]
  Ppp1r3f (103741676): protein phosphatase 1 regulatory subunit 3F [K17453]
  Phkg1 (103738953): phosphorylase kinase catalytic subunit gamma 1 [K00871; EC 2.7.11.19]
  Phkg2 (103726346): phosphorylase kinase catalytic subunit gamma 2 [K00871; EC 2.7.11.19]
  Phka2 (103736222): phosphorylase kinase regulatory subunit alpha 2 [K07190]
  Phkb (103745787): phosphorylase kinase regulatory subunit beta [K07190]
  Phka1 (103751936): phosphorylase kinase regulatory subunit alpha 1 [K07190]
  Calml3 (103737134): calmodulin like 3 [K02183]
  Calml5 (103737133): calmodulin like 5 [K02183]
  Calml6 (103749800): calmodulin like 6 [K02183]
  Calm1 (103724616): calmodulin 1 [K02183]
  Calm3 (103724738): calmodulin 3 [K02183]
  Calm2 (103725745): calmodulin 2 [K02183]
  103729208: calmodulin-alpha-like [K02183]
  Calml4 (103736816): calmodulin like 4 [K02183]
  Pygm (103738781): glycogen phosphorylase, muscle associated [K00688; EC 2.4.1.1]
  Pygb (103748529): glycogen phosphorylase B [K00688; EC 2.4.1.1]
  Pygl (103731504): glycogen phosphorylase L [K00688; EC 2.4.1.1]
  Pde3b (103750457): phosphodiesterase 3B [K13296; EC 3.1.4.17]
  Prkaca (103751850): protein kinase cAMP-activated catalytic subunit alpha [K04345; EC 2.7.11.11]
  Prkacb (103728095): protein kinase cAMP-activated catalytic subunit beta [K04345; EC 2.7.11.11]
  Prkar1a (103742213): protein kinase cAMP-dependent type I regulatory subunit alpha [K04739]
  Prkar1b (103748698): protein kinase cAMP-dependent type I regulatory subunit beta [K04739]
  Prkar2a (103750211): protein kinase cAMP-dependent type II regulatory subunit alpha [K04739]
  Prkar2b (103732178): protein kinase cAMP-dependent type II regulatory subunit beta [K04739]
  Lipe (103744591): lipase E, hormone sensitive type [K07188; EC 3.1.1.79]
  Prkcz (103749769): protein kinase C zeta [K18952; EC 2.7.11.13]
  Prkci (103731703): protein kinase C iota [K06069; EC 2.7.11.13]
  Slc2a4 (103752150): solute carrier family 2 member 4 [K07191]
  Flot1 (103740574): flotillin 1 [K07192]
  Flot2 (103730468): flotillin 2 [K07192]
  Sh2b2 (103733485): SH2B adaptor protein 2 [K07193]
  Sorbs1 (103733221): sorbin and SH3 domain containing 1 [K06086]
  Cbl (103727895): Cbl proto-oncogene [K04707; EC 2.3.2.27]
  Cblb (103747585): Cbl proto-oncogene B [K22517; EC 2.3.2.27]
  Crkl (103741458): CRK like proto-oncogene, adaptor protein [K04438]
  Crk (103730505): CRK proto-oncogene, adaptor protein [K04438]
  Rapgef1 (103742879): Rap guanine nucleotide exchange factor 1 [K06277]
  Rhoq (103725753): ras homolog family member Q [K07194]
  Exoc7 (103732700): exocyst complex component 7 [K07195]
  Trip10 (103737179): thyroid hormone receptor interactor 10 [K07196]
  Srebf1 (103724841): sterol regulatory element binding transcription factor 1 [K07197]
  Acaca (103732657): acetyl-CoA carboxylase alpha [K11262; EC 6.4.1.2, 6.3.4.14, 2.1.3.15]
  Acacb (103746695): acetyl-CoA carboxylase beta [K01946; EC 6.4.1.2, 6.3.4.14, 2.1.3.15]
  Fasn (103730050): fatty acid synthase [K00665; EC 2.3.1.85]
  Pklr (103750858): pyruvate kinase, liver and RBC [K12406; EC 2.7.1.40]
  Hk3 (103745389): hexokinase 3 [K00844; EC 2.7.1.1]
  Hk2 (103726981): hexokinase 2 [K00844; EC 2.7.1.1]
  Hkdc1 (103729733): hexokinase domain containing 1 [K00844; EC 2.7.1.1]
  Hk1 (103729731): hexokinase 1 [K00844; EC 2.7.1.1]
  Gck (103734982): glucokinase [K12407; EC 2.7.1.2]
  Prkaa2 (103734094): protein kinase AMP-activated catalytic subunit alpha 2 [K07198; EC 2.7.11.31]
  Prkaa1 (103741338): protein kinase AMP-activated catalytic subunit alpha 1 [K07198; EC 2.7.11.31]
  Prkab1 (103726789): protein kinase AMP-activated non-catalytic subunit beta 1 [K07199]
  Prkab2 (103731998): protein kinase AMP-activated non-catalytic subunit beta 2 [K07199]
  Prkag2 (103745323): protein kinase AMP-activated non-catalytic subunit gamma 2 [K07200]
  Prkag1 (103750569): protein kinase AMP-activated non-catalytic subunit gamma 1 [K07200]
  Prkag3 (103727728): protein kinase AMP-activated non-catalytic subunit gamma 3 [K07200]
  Foxo1 (103747066): forkhead box O1 [K07201]
  Ppargc1a (103737502): PPARG coactivator 1 alpha [K07202]
  G6pc3 (103738281): glucose-6-phosphatase catalytic subunit 3 [K01084; EC 3.1.3.9]
  G6pc1 (103735922): glucose-6-phosphatase catalytic subunit [K01084; EC 3.1.3.9]
  103735981: fructose-1,6-bisphosphatase 1-like [K03841; EC 3.1.3.11]
  103740950: fructose-1,6-bisphosphatase isozyme 2-like [K03841; EC 3.1.3.11]
  103740947: fructose-1,6-bisphosphatase 1-like [K03841; EC 3.1.3.11]
  Pck2 (103739439): phosphoenolpyruvate carboxykinase 2, mitochondrial [K01596; EC 4.1.1.32]
  Pck1 (103741614): phosphoenolpyruvate carboxykinase 1 [K01596; EC 4.1.1.32]
  Mtor (103732897): mechanistic target of rapamycin [K07203; EC 2.7.11.1]
  Rptor (103730533): regulatory associated protein of MTOR complex 1 [K07204]
  Rps6kb1 (103741760): ribosomal protein S6 kinase B1 [K04688; EC 2.7.11.1]
  Rps6kb2 (103725586): ribosomal protein S6 kinase B2 [K04688; EC 2.7.11.1]
  Rps6 (103743962): ribosomal protein S6 [K02991]
  Eif4e2 (103738226): eukaryotic translation initiation factor 4E family member 2 [K03259]
  Eif4e1b (103745422): eukaryotic translation initiation factor 4E family member 1B [K03259]
  Eif4e (103728056): eukaryotic translation initiation factor 4E [K03259]
  Tsc1 (103742835): tuberous sclerosis 1 [K07206]
  Tsc2 (103752451): tuberous sclerosis 2 [K07207]
  Rheb (103745322): Ras homolog enriched in brain [K07208]
  Bad (103738795): BCL2 associated agonist of cell death [K02158]
  Shc1 (103751254): SHC adaptor protein 1 [K06279]
  Shc2 (103737407): SHC adaptor protein 2 [K17447]
  Shc3 (103726215): SHC adaptor protein 3 [K17448]
  Shc4 (103733036): SHC adaptor protein 4 [K17449]
  Grb2 (103732729): growth factor receptor bound protein 2 [K04364]
  Sos1 (103743944): SOS Ras/Rac guanine nucleotide exchange factor 1 [K03099]
  Sos2 (103731514): SOS Ras/Rho guanine nucleotide exchange factor 2 [K03099]
  Hras (103751075): HRas proto-oncogene, GTPase [K02833]
  Kras (103736717): KRAS proto-oncogene, GTPase [K07827]
  Nras (103734938): neuroblastoma RAS viral oncogene homolog [K07828]
  Araf (103741627): A-Raf proto-oncogene, serine/threonine kinase [K08845; EC 2.7.11.1]
  Braf (103726107): B-Raf proto-oncogene, serine/threonine kinase [K04365; EC 2.7.11.1]
  Raf1 (103751450): Raf-1 proto-oncogene, serine/threonine kinase [K04366; EC 2.7.11.1]
  Map2k1 (103736801): mitogen-activated protein kinase kinase 1 [K04368; EC 2.7.12.2]
  Map2k2 (103737276): mitogen-activated protein kinase kinase 2 [K04369; EC 2.7.12.2]
  Mapk1 (103741442): mitogen-activated protein kinase 1 [K04371; EC 2.7.11.24]
  Mapk3 (103726390): mitogen-activated protein kinase 3 [K04371; EC 2.7.11.24]
  Mknk2 (103737305): MAP kinase interacting serine/threonine kinase 2 [K04372; EC 2.7.11.1]
  Mknk1 (103730317): MAP kinase interacting serine/threonine kinase 1 [K04372; EC 2.7.11.1]
  Elk1 (103741629): ELK1, ETS transcription factor [K04375]
  Socs1 (103731577): suppressor of cytokine signaling 1 [K04694]
  Socs2 (103726290): suppressor of cytokine signaling 2 [K04695]
  Socs3 (103747288): suppressor of cytokine signaling 3 [K04696]
  Socs4 (103739222): suppressor of cytokine signaling 4 [K04697]
  Ptpn1 (103735772): protein tyrosine phosphatase, non-receptor type 1 [K05696; EC 3.1.3.48]
  Ptprf (103743859): protein tyrosine phosphatase, receptor type F [K05695; EC 3.1.3.48]
  Mapk8 (103735023): mitogen-activated protein kinase 8 [K04440; EC 2.7.11.24]
  Mapk10 (103748972): mitogen-activated protein kinase 10 [K04440; EC 2.7.11.24]
  Mapk9 (103749366): mitogen-activated protein kinase 9 [K04440; EC 2.7.11.24]
  Ikbkb (103726621): inhibitor of nuclear factor kappa B kinase subunit beta [K07209; EC 2.7.11.10]
  Inppl1 (103750804): inositol polyphosphate phosphatase like 1 [K15909; EC 3.1.3.86]
  Inpp5a (103725829): inositol polyphosphate-5-phosphatase A [K01106; EC 3.1.3.56]

Compounds on the reference map, across all species
D-Glucose; Starch; 3',5'-Cyclic AMP; Phosphatidylinositol-3,4,5-trisphosphate

Related pathways
  Glycolysis / Gluconeogenesis; Fatty acid biosynthesis; Starch and sucrose metabolism; MAPK signaling pathway; Phosphatidylinositol signaling system; Apoptosis
